Organism: Sterrhoptilus dennistouni. Proteins placed by automatic annotation (unreviewed entries).

Member: dihydropyrimidine dehydrogenase (NADP(+)) (EC 1.3.1.2). Genes: Dpyd (STEDEN_R01614, A0A7K9SA71)
  5,6-dihydrothymine + NADP(+) = thymine + NADPH + H(+) [RHEA:58284]
  5,6-dihydrouracil + NADP(+) = uracil + NADPH + H(+) [RHEA:18093]

Pathway: beta-alanine biosynthesis (amino-acid biosynthesis) in Sterrhoptilus dennistouni.
